Pathway: Mismatch repair - Candidatus Sneabacter namystus
KEGG pathway snay03430
Organism: Candidatus Sneabacter namystus (Prokaryotes > Bacteria > Alphaproteobacteria > Sneabacter)
Derived from the reference map by orthology, which does not show that the pathway is active here.
Only part of this genome's gene assignments is listed here.
Class: Genetic Information Processing > Replication and repair

## Genes
ligA (FZC37_00625): DNA ligase (NAD+) [K01972; EC 6.5.1.2]
dnaE (FZC37_01900): DNA polymerase III subunit alpha [K02337; EC 2.7.7.7]
dnaN (FZC37_01730): DNA polymerase III subunit beta [K02338; EC 2.7.7.7]
FZC37_02125: hypothetical protein [K02339; EC 2.7.7.7]
dnaQ (FZC37_00560): DNA polymerase III subunit epsilon [K02342; EC 2.7.7.7]
dnaX (FZC37_02850): DNA polymerase III subunit gamma/tau [K02343; EC 2.7.7.7]
ssb (FZC37_01890): single-strand DNA-binding protein [K03111]
mutS (FZC37_00185): DNA mismatch repair protein MutS [K03555]
mutL (FZC37_02730): DNA mismatch repair protein MutL [K03572]
xseA (FZC37_02830): exodeoxyribonuclease VII large subunit [K03601; EC 3.1.11.6]
xseB (FZC37_01460): exodeoxyribonuclease VII small subunit [K03602; EC 3.1.11.6]
recJ (FZC37_02835): single-stranded-DNA-specific exonuclease [K07462; EC 3.1.-.-]
